A KEGG organism pathway
Organism: Aerosticca soli (Prokaryotes > Bacteria > other Gammaproteobacteria > Aerosticca)
The steps and any description are KEGG's general ones. This genome's genes are matched to them by orthology.
Only part of this genome's gene assignments is listed here.

Interactions and regulation (reference wiring, genes placed by orthology):
- Key: -> activation, -| inhibition, => induced expression, =| repressed expression, --- binding, -+- dissociation, ..> indirect effect, -/- lost interaction, ... state change.
- ALSL_2318 [MMAB] -> Cob(II)alamin (binding/association)

Genes:
- ALSL_1773: 5-methyltetrahydrofolate--homocysteine methyltransferase [K00548; EC 2.1.1.13]
- ALSL_1774: 5-methyltetrahydrofolate--homocysteine methyltransferase [K00548; EC 2.1.1.13]
- ALSL_2318: ATP:Cob(I)alamin adenosyltransferase [K00798; EC 2.5.1.17]

This pathway is Cobalamin transport and metabolism - Aerosticca soli.
KEGG pathway rbd04980
Class: Organismal Systems > Digestive system
